MapMan bin: Chromatin organisation > chromatin structure > DNA bridging > linker histone (H1)
Species: Trochodendron aralioides
Database: MapMan bin assignment (PLAZA 5.0)
Identifier: 12.1.2.1
Parent bin: Chromatin organisation > chromatin structure > DNA bridging

Genes assigned to this bin (4):
- TAR362G0199
- TAR376G0470
- TAR362G0743
- TAR636G0899
